UDP-N-acetyl-D-galactosamine biosynthesis I

Organism: Bacillus subtilis 168
Source: BsubCyc 2.6
This pathway was predicted computationally in this organism.

Identifier: PWY-5512
Pathway class: Cell Wall Biosynthesis; UDP-N-acetyl-D-galactosamine Biosynthesis
Linked pathways: UDP-N-acetyl-α-D-glucosamine -> UDP-N-acetyl-D-glucosamine biosynthesis I
Evidence: computational

Reaction steps:
1. UDP-N-acetyl-α-D-glucosamine => UDP-N-acetyl-α-D-galactosamine (EC 5.1.3.7; UDP-N-ACETYLGLUCOSAMINE-4-EPIMERASE-RXN)
   enzyme: UDP-N-acetylglucosamine epimerase, encoded by galE (BSU38860); evidence: experimental, PMID 14597172

Genes (1): galE
